Organism: Marchantia polymorpha
Source: MapMan bin assignment (PLAZA 5.0)

Cytosolic (11):
Mapoly0206s0011, Mapoly0120s0045, Mapoly0023s0129, Mapoly0074s0051, Mapoly0031s0093, Mapoly0013s0076, Mapoly0042s0045, Mapoly0105s0043, Mapoly0031s0128, Mapoly0068s0100, Mapoly0004s0248

Methylglyoxal degradation (7):
Mapoly0204s0009, Mapoly0027s0097, Mapoly0033s0085, Mapoly0020s0109, Mapoly0033s0083, Mapoly0204s0005, Mapoly0056s0055

MapMan bin: Cellular respiration > glycolysis
Identifier: 2.1
Parent bin: Cellular respiration
Child terms with annotated genes: Cellular respiration > glycolysis > cytosolic glycolysis (11); Cellular respiration > glycolysis > methylglyoxal degradation (7)
